Cobalamine/B12 biosynthesis in Collimonas fungivorans Ter331

Genome GCF_000221045.1 (Betaproteobacteria); 4 of 24 orthologous groups present.

- CysG, Uroporphyrinogen-III C-methyltransferase (COG0007; EC 2.1.1.107): CFU_RS18265 (WP_041742355.1, 259 aa), CFU_RS20670 (WP_014007947.1, 264 aa)
- PduO, Cob(II)alamin adenosyltransferase (COG2096; EC 2.5.1.17): CFU_RS03815 (WP_014004725.1, 185 aa)
- CbiB, Cobalamin biosynthesis protein CobD/CbiB (COG1270; EC 6.3.1.10): CFU_RS06070 (WP_014005158.1, 318 aa)
- SirB, Sirohydrochlorin ferrochelatase (COG2138; EC 4.99.1.3): CFU_RS18295 (WP_014007493.1, 143 aa)
Not found in this genome: CobF (COG2243), CobJ (COG1010), CobM (COG2875), CobK (COG2099), CobL (COG2241), CobL (COG2242), CobH (COG2082), CobB (COG1797), CobN (COG1429), CobT2 (COG4547), BtuR (COG2109), CobQ (COG1492), CobY (COG2266), CobU (COG2087), CobS (COG0368), CbiK (COG4822), CbiG (COG2073), CbiD (COG1903), CobT (COG2038), CbiZ (COG1865)
